L-phenylalanine biosynthesis in Marinobacter psychrophilus

Class: Amino-acid biosynthesis. Proteins placed by automatic annotation (unreviewed entries).

Sub-pathway: phenylpyruvate from prephenate
Step 1 of 1: prephenate dehydratase (EC 4.2.1.51); chorismate mutase (EC 5.4.99.5). Genes: ABA45_07170 (A0A0H4HZW1)
  prephenate + H(+) = 3-phenylpyruvate + CO2 + H2O [RHEA:21648]
  chorismate = prephenate [RHEA:13897]
